A KEGG organism pathway
Organism: Stutzerimonas stutzeri CCUG 29243 (Prokaryotes > Bacteria > other Gammaproteobacteria > Stutzerimonas)
The steps and any description are KEGG's general ones. This genome's genes are matched to them by orthology.

Reaction sequence 1:
(1) Acetyl-CoA <=> Acetyl phosphate. Acetyl-CoA + Orthophosphate <=> CoA + Acetyl phosphate (R00230, EC 2.3.1.8). Catalysed by phosphate acetyltransferase: A458_16125.
(2) Acetyl phosphate <=> Acetate. ATP + Acetate <=> ADP + Acetyl phosphate (R00315, EC 2.7.2.1). Catalysed by acetate kinase: A458_16120.

Reaction sequence 2 (genes listed for only part of it):
(1) Acetyl-CoA => Pyruvate. Reaction R01196 or R10866. No gene is listed for this step.
(2) Pyruvate => Phosphoenolpyruvate. ATP + Pyruvate + H2O <=> AMP + Phosphoenolpyruvate + Orthophosphate (R00199, EC 2.7.9.2). Catalysed by pyruvate, water dikinase: A458_10605.
(3) Phosphoenolpyruvate => Oxaloacetate. Orthophosphate + Oxaloacetate <=> H2O + Phosphoenolpyruvate + CO2 (R00345, EC 4.1.1.31). Catalysed by phosphoenolpyruvate carboxylase: A458_14405.
- Alternative to steps 2-3: Pyruvate => Oxaloacetate. ATP + Pyruvate + HCO3- <=> ADP + Orthophosphate + Oxaloacetate (R00344, EC 6.4.1.1). Catalysed by pyruvate carboxylase subunit A: A458_20355; pyruvate carboxylase subunit B: A458_20350.
(4) Oxaloacetate => (S)-Malate. Reaction R00342. No gene is listed for this step.
(5) (S)-Malate <=> Fumarate. (S)-Malate <=> Fumarate + H2O (R01082, EC 4.2.1.2). Catalysed by fumarate hydratase, class I: A458_16015; fumarate hydratase, class II: A458_12300.
(6) Fumarate <=> Succinate. Quinone + Succinate <=> Hydroquinone + Fumarate (R02164, EC 1.3.5.1). Catalysed by succinate dehydrogenase flavoprotein subunit: sdhA (A458_11480); succinate dehydrogenase iron-sulfur subunit: sdhB (A458_11475); succinate dehydrogenase cytochrome b subunit: A458_11490; succinate dehydrogenase membrane anchor subunit: A458_11485.
(7) Succinate => Succinyl-CoA. ATP + Succinate + CoA <=> ADP + Orthophosphate + Succinyl-CoA (R00405, EC 6.2.1.5). Catalysed by succinyl-CoA synthetase alpha subunit: A458_11450; succinyl-CoA synthetase beta subunit: sucC (A458_11455).
(8) Succinyl-CoA => 2-Oxoglutarate. Reaction R01197. No gene is listed for this step.
(9) 2-Oxoglutarate => Isocitrate. Isocitrate + NADP+ <=> 2-Oxoglutarate + CO2 + NADPH + H+ (R00267, EC 1.1.1.42). Catalysed by isocitrate dehydrogenase: A458_09275, A458_09280.
(10) Isocitrate => cis-Aconitate. Isocitrate <=> cis-Aconitate + H2O (R01900, EC 4.2.1.3). Catalysed by aconitate hydratase: A458_11605; aconitate hydratase 2 / 2-methylisocitrate dehydratase: A458_10570.
(11) cis-Aconitate => Citrate. Citrate <=> cis-Aconitate + H2O (R01325, EC 4.2.1.3). Catalysed by aconitate hydratase: A458_11605; aconitate hydratase 2 / 2-methylisocitrate dehydratase: A458_10570.
(12) Citrate => (3S)-Citryl-CoA. Reaction R01322. No gene is listed for this step.
(13) (3S)-Citryl-CoA => Oxaloacetate + Acetyl-CoA. Reaction R00354. No gene is listed for this step.

Further reactions:
- Acetyl-CoA => Malonyl-CoA. ATP + Acetyl-CoA + HCO3- <=> ADP + Orthophosphate + Malonyl-CoA (R00742, EC 6.4.1.2). Catalysed by acetyl-CoA carboxylase, biotin carboxylase subunit: A458_04310; acetyl-CoA carboxylase carboxyl transferase subunit alpha: A458_08335; acetyl-CoA carboxylase carboxyl transferase subunit beta: A458_11875; acetyl-CoA carboxylase biotin carboxyl carrier protein: A458_04315.
- Acetoacetyl-CoA => Acetyl-CoA. 2 Acetyl-CoA <=> CoA + Acetoacetyl-CoA (R00238, EC 2.3.1.9). Catalysed by acetyl-CoA C-acetyltransferase: A458_04575, A458_11250.
- 10-Formyltetrahydrofolate => 5,10-Methenyltetrahydrofolate. 5,10-Methenyltetrahydrofolate + H2O <=> 10-Formyltetrahydrofolate + H+ (R01655, EC 3.5.4.9). Catalysed by methylenetetrahydrofolate dehydrogenase (NADP+) / methenyltetrahydrofolate cyclohydrolase: A458_10530.
- 5,10-Methenyltetrahydrofolate => 5,10-Methylenetetrahydrofolate. 5,10-Methylenetetrahydrofolate + NADP+ <=> 5,10-Methenyltetrahydrofolate + NADPH (R01220, EC 1.5.1.5). Catalysed by methylenetetrahydrofolate dehydrogenase (NADP+) / methenyltetrahydrofolate cyclohydrolase: A458_10530.
- 5,10-Methylenetetrahydrofolate => 5-Methyltetrahydrofolate. 5-Methyltetrahydrofolate + NAD+ <=> 5,10-Methylenetetrahydrofolate + NADH + H+ (R07168, EC 1.5.1.54). Catalysed by methylenetetrahydrofolate reductase (NADH): A458_01620.
- Acetate => Acetyl-CoA. ATP + Acetate + CoA <=> AMP + Diphosphate + Acetyl-CoA (R00235, EC 6.2.1.1). Catalysed by acetyl-CoA synthetase: A458_12170.

This pathway is Carbon fixation pathways in prokaryotes - Stutzerimonas stutzeri CCUG 29243.
KEGG pathway psc00720
Class: Metabolism > Energy metabolism

Modules complete in this genome:
- Phosphate acetyltransferase-acetate kinase pathway, acetyl-CoA => acetate (M00579)
